Organism: Phyllostachys edulis
Source: MapMan bin assignment (PLAZA 5.0)

Genes assigned to this bin (2):
- PH02Gene33813
- PH02Gene14205

MapMan bin: Coenzyme metabolism > FMN/FAD biosynthesis > riboflavin kinase
Identifier: 7.10.9
Parent bin: Coenzyme metabolism > FMN/FAD biosynthesis
